Protein sumoylation in Thermochaetoides thermophila DSM 1495

Class: Protein modification. Proteins placed by automatic annotation (unreviewed entries).

Other members. Genes: CTHT_0001750 (G0RZ54), CTHT_0043940 (G0S8Z0), CTHT_0070280 (G0SHJ9)
